Organism: Roseovarius litorisediminis. Proteins placed by automatic annotation (unreviewed entries).

Sub-pathway: dinitrogen from nitrate
Step 4 of 4: nitrous-oxide reductase (EC 1.7.2.4). Genes: nosZ (PEL8287_02252, A0A1Y5SNF9)
  N2 + 2 Fe(III)-[cytochrome c] + H2O = nitrous oxide + 2 Fe(II)-[cytochrome c] + 2 H(+) [RHEA:43108]

Pathway: nitrate reduction (denitrification) (nitrogen metabolism) in Roseovarius litorisediminis.
